Glycosylphosphatidylinositol-anchor biosynthesis in Streptomyces prasinopilosus

Class: Glycolipid biosynthesis. Proteins placed by automatic annotation (unreviewed entries).

Other members. Genes: SAMN05216505_105336 (A0A1G6SH88), SAMN05216505_107231 (A0A1G6UL07)
